# Mycobacteroides sp. PCS013

Carbohydrate-active enzymes of this genome, by CAZy family (locus or protein name [GenBank protein]).
Taxonomy ID: 3074106
Lineage: cellular organisms; Bacteria; Bacillati; Actinomycetota; Actinomycetes; Mycobacteriales; Mycobacteriaceae; Mycobacteroides; unclassified Mycobacteroides
Glycoside Hydrolases (GH) in 30 proteins; GlycosylTransferases (GT) in 51 proteins; Carbohydrate Esterases (CE) in 16 proteins; Carbohydrate-Binding Modules (CBM) in 5 proteins

GH1
  RHO23_11375 [XRC89495.1]
GH3
  RHO23_19155 [XRC90038.1]
GH5
  RHO23_20645 [XRC86770.1]
GH6
  RHO23_08305 [XRC88955.1]
  RHO23_20525 [XRC90066.1]
GH13
  RHO23_03780 [XRC88182.1]
  RHO23_03225 [XRC88089.1]
GH15
  RHO23_23715 (OtsB) [XRC90133.1]
  RHO23_04185 [XRC88251.1]
GH16
  RHO23_04710 [XRC89756.1]
  RHO23_20305 [XRC86710.1]
GH19
  RHO23_13490 [XRC85486.1]
GH37
  RHO23_12880 (TreA) [XRC89936.1]
GH38
  RHO23_17950 [XRC86293.1]
GH57
  RHO23_12350 (fragment) [XRC89926.1]
GH63
  RHO23_20805 [XRC86798.1]
GH76
  RHO23_18150 [XRC86331.1]
GH183
  RHO23_22725 [XRC90108.1]
  RHO23_12915 [XRC85379.1]
GH184
  RHO23_22885 [XRC87154.1]
GHnc
  RHO23_03445 [XRC88125.1]
  RHO23_17160 [XRC86152.1]
  RHO23_01610 [XRC87807.1]
  RHO23_00095 [XRC87536.1]
  RHO23_20545 [XRC86750.1]
  RHO23_03940 [XRC88209.1]
  RHO23_02665 [XRC87996.1]
  RHO23_20610 [XRC86763.1]
GT1
  RHO23_17325 [XRC86181.1]
  RHO23_17350 [XRC86185.1]
  RHO23_17310 [XRC86178.1]
  RHO23_10640 [XRC89367.1]
  RHO23_09550 [XRC89181.1]
  RHO23_20125 [XRC86682.1]
GT2
  RHO23_22145 [XRC87026.1]
  RHO23_06220 [XRC88598.1]
  RHO23_00200 [XRC87554.1]
  RHO23_21980 [XRC86996.1]
  RHO23_16005 [XRC89975.1]
  RHO23_13955 [XRC89952.1]
  RHO23_15615 (MftF) [XRC85881.1]
  RHO23_23350 [XRC87230.1]
  RHO23_05620 [XRC88496.1]
GT4
  RHO23_19205 [XRC86513.1]
  RHO23_08330 [XRC88960.1]
  RHO23_16205 [XRC85984.1]
  RHO23_09750 [XRC89215.1]
  RHO23_00630 [XRC87628.1]
  RHO23_02605 (GlgA) [XRC87985.1]
  RHO23_17030 (MshA) [XRC86129.1]
  RHO23_08310 [XRC88956.1]
  RHO23_12355 [XRC89661.1]
  RHO23_00655 [XRC89675.1]
  RHO23_06100 [XRC88581.1]
  RHO23_00650 [XRC87632.1]
  RHO23_05385 [XRC88458.1]
GT20
  RHO23_17505 [XRC86213.1]
GT26
  RHO23_08335 [XRC88961.1]
GT28
  RHO23_05530 (MurG) [XRC89770.1]
GT35
  RHO23_03230 (GlgP) [XRC88090.1]
  RHO23_04775 [XRC88352.1]
GT39
  RHO23_01380 [XRC87765.1]
GT51
  RHO23_23040 (Pona2) [XRC87179.1]
  RHO23_20710 [XRC86782.1]
GT53
  RHO23_22085 [XRC87015.1]
  RHO23_22065 [XRC87011.1]
  RHO23_22070 [XRC87012.1]
GT81
  RHO23_02580 [XRC87980.1]
GT85
  RHO23_22090 [XRC87016.1]
GT87
  RHO23_21600 [XRC86926.1]
  RHO23_22415 [XRC87072.1]
  RHO23_05425 [XRC88465.1]
  RHO23_02390 [XRC87945.1]
GT89
  RHO23_21995 (ZomB) [XRC90097.1]
GT119
  RHO23_21120 [XRC86853.1]
  RHO23_05525 (FtsW) [XRC88483.1]
GTnc
  RHO23_08315 (fragment) [XRC88957.1]
GTnc+GT4
  RHO23_08320 [XRC88958.1]
CE1
  RHO23_22005 [XRC87000.1]
  RHO23_12390 [XRC85286.1]
  RHO23_22010 [XRC87001.1]
  RHO23_22000 [XRC86999.1]
CE4
  RHO23_02030 [XRC87882.1]
  RHO23_10030 (PuuE) [XRC89871.1]
CE5
  RHO23_15290 [XRC89966.1]
  RHO23_11905 [XRC89587.1]
  RHO23_18870 [XRC86455.1]
  RHO23_15280 [XRC89965.1]
  RHO23_15295 [XRC85819.1]
  RHO23_15510 [XRC85861.1]
CE9
  RHO23_22805 (fragment) [XRC87140.1]
CE14
  RHO23_16815 (McA) [XRC86092.1]
  RHO23_02440 (MshB) [XRC89704.1]
  RHO23_01875 (McA) [XRC87853.1]
CBM2
  RHO23_07965 [XRC88900.1]
CBM48+GH13
  RHO23_03220 (GlgB) [XRC89720.1]
  RHO23_08635 (GlgX) [XRC89019.1]
CBM50
  RHO23_07040 [XRC88741.1]
CBM50+CBM50+CBM50
  RHO23_12080 [XRC89613.1]